Cell wall polysaccharide biosynthesis in Mycolicibacterium helvum

Class: Cell wall biogenesis. Proteins placed by automatic annotation (unreviewed entries).

Other members. Genes: aftA (MHEL_24720, A0A7I7T6X6)
